Organism: Amborella trichopoda
Source: MapMan bin assignment (PLAZA 5.0)

Genes assigned to this bin (1):
- ATR0564G477

MapMan bin: RNA processing > organelle machinery > pre-mRNA splicing > mitochondrial RNA splicing > group-II intron splicing > splicing factor (mTERF)
Identifier: 16.11.4.2.1.5
Parent bin: RNA processing > organelle machinery > pre-mRNA splicing > mitochondrial RNA splicing > group-II intron splicing
